Urate degradation in Sclerotinia trifoliorum

Class: Purine metabolism. Proteins placed by automatic annotation (unreviewed entries).

Sub-pathway: (S)-allantoin from urate
Step 1 of 3: factor independent urate hydroxylase (EC 1.7.3.3). Genes: SCLTRI_LOCUS251 (A0A8H2ZMY7)
  urate + O2 + H2O = 5-hydroxyisourate + H2O2 [RHEA:21368]
